UDP-alpha-D-glucuronate biosynthesis in Natronincola ferrireducens

Class: Nucleotide-sugar biosynthesis. Proteins placed by automatic annotation (unreviewed entries).

Sub-pathway: UDP-alpha-D-glucuronate from UDP-alpha-D-glucose
Step 1 of 1: UDP-glucose 6-dehydrogenase (EC 1.1.1.22). Genes: SAMN05660472_00133 (A0A1G8X6Y2), SAMN05660472_01538 (A0A1G9CRS7)
  UDP-alpha-D-glucose + 2 NAD(+) + H2O = UDP-alpha-D-glucuronate + 2 NADH + 3 H(+) [RHEA:23596]
